Organism: Pararobbsia silviterrae. Proteins placed by automatic annotation (unreviewed entries).

Sub-pathway: glycolate from 2-phosphoglycolate
Step 1 of 1: phosphoglycolate phosphatase (EC 3.1.3.18). Genes: D7S86_25975 (A0A494X635)
  2-phosphoglycolate + H2O = glycolate + phosphate [RHEA:14369]

Pathway: glycolate biosynthesis (organic acid metabolism) in Pararobbsia silviterrae.
